Alanine and Aspartate Metabolism in Flexistipes sinusarabici DSM 4947
Subsystem of EMBL GEMs Flexistipes sinusarabici DSM 4947, a genome-scale metabolic model of Flexistipes sinusarabici DSM 4947. It holds 6 reactions and 9 genes.
The model file names no subsystems; reactions are grouped by the subsystem or pathway that their identifiers have in BiGG, VMH, KEGG or MetaCyc, so a group may be only a fragment of its pathway.

1. Alanine racemase, EC 5.1.1.1
   L-Alanine <-> D-Alanine  (cytosol)
   Genes: WP_013886674.1

2. L-alanine transaminase, EC 2.6.1.2
   2-Oxoglutarate + L-Alanine <-> L-Glutamate + Pyruvate  (cytosol)
   Genes: WP_013886321.1

3. Aspartate transaminase, EC 2.6.1.1
   2-Oxoglutarate + L-Aspartate <-> L-Glutamate + Oxaloacetate  (cytosol)
   Genes: WP_013885336.1 or WP_013885396.1 or WP_013886321.1 or WP_013887121.1 or WP_013887268.1 or WP_013887334.1

4. E L-alanine-alpha-keto acid aminotransferase, EC 2.6.1.12
   L-Alanine + Oxaloacetate <-> L-Aspartate + Pyruvate  (cytosol)
   Genes: WP_013885807.1

5. Asparagine synthase (glutamine-hydrolysing), EC 6.3.5.4
   L-Aspartate + ATP + L-Glutamine + H2O -> AMP + L-Asparagine + L-Glutamate + H+ + Diphosphate  (cytosol)

6. L-aspartase, EC 4.3.1.1
   L-Aspartate -> Fumarate + Ammonium  (cytosol)
   Genes: WP_013885844.1

Genes: WP_013886674.1, WP_013886321.1, WP_013885844.1, WP_013885336.1, WP_013885396.1, WP_013887121.1, WP_013887268.1, WP_013887334.1, WP_013885807.1